A KEGG organism pathway
Organism: Thermofilum pendens (Prokaryotes > Archaea > Thermoproteota > Thermofilum)
The steps and any description are KEGG's general ones. This genome's genes are matched to them by orthology.

Interactions and regulation (reference wiring, genes placed by orthology)
* Key: -> activation, -| inhibition, => induced expression, =| repressed expression, --- binding, -+- dissociation, ..> indirect effect, -/- lost interaction, ... state change.
* Tpen_1092 [ptsI] -> Tpen_1091 [ptsH] (phosphorylation)
* Tpen_1091 [ptsH] -> the complex of Tpen_1100 [manZ] + Tpen_1098 [manXa] (phosphorylation)
* The complex of Tpen_1100 [manZ] + Tpen_1098 [manXa] is linked to D-Mannose 6-phosphate (relation type not given)
* D-Mannose is linked to the complex of Tpen_1100 [manZ] + Tpen_1098 [manXa] (relation type not given)

Genes
* Tpen_1092: phosphoenolpyruvate-protein phosphotransferase [K08483; EC 2.7.3.9]
* Tpen_1091: Phosphotransferase system, phosphocarrier protein HPr [K02784]
* Tpen_1098: PTS system fructose subfamily IIA component [K02793; EC 2.7.1.191]
* Tpen_1100: PTS system mannose/fructose/sorbose family IID component [K02796]

Name of this pathway: Phosphotransferase system (PTS) - Thermofilum pendens
KEGG pathway tpe02060
Class: Environmental Information Processing > Membrane transport

The phosphoenolpyruvate (PEP)-dependent phosphotransferase system (PTS) is a major mechanism used by bacteria for uptake of carbohydrates, particularly hexoses, hexitols, and disaccharides, where the source of energy is from PEP. The PTS consists of two general components, enzyme I (EI) and histidine phosphocarrier protein (HPr), and of membrane-bound sugar specific permeases (enzymes II). Each enzyme II (EII) complex consists of one or two hydrophobic integral membrane domains (domains C and D) and two hydrophilic domains (domains A and B). EII complexes may exist as distinct proteins or as a single multidomain protein. The PTS catalyzes the uptake of carbohydrates and their conversion into their respective phosphoesters during transport. There are four successive phosphoryl transfers in the PTS. Initial autophosphorylation of EI, using PEP as a substrate, is followed by transfer of the phosphoryl group from EI to HPr. EIIA catalyzes the self-phosphoryl transfer from HPr after which the phosphoryl group is transferred to histidine or cysteine residues of EIIB. The sugar is transported through the membrane-bound EIIC and is phosphorylated by the appropriate sugar-specific EIIB.
